Quorum sensing - Pirellula sp. SH-Sr6A
KEGG pathway pir02024
Organism: Pirellula sp. SH-Sr6A (Prokaryotes > Bacteria > Planctomycetota > Pirellula)
Derived from the reference map by orthology, which does not show that the pathway is active here.
Class: Cellular Processes > Cellular community - prokaryotes

## Genes
- trpE (VN12_07305): Anthranilate synthase component 1 [K01657; EC 4.1.3.27]
- pabA (VN12_09455): Aminodeoxychorismate synthase component 2 [K01658; EC 4.1.3.27]
- trpG (VN12_16045): Anthranilate synthase component 2 [K01658; EC 4.1.3.27]
- novM (VN12_04760): L-noviosyl transferase [K18101; EC 2.4.1.-]
- aroH_2 (VN12_19425): Phospho-2-dehydro-3-deoxyheptonate aldolase [K01626; EC 2.5.1.54]
- kdpE (VN12_25090): KDP operon transcriptional regulatory protein KdpE [K07667]
- VN12_24645: hypothetical protein [K01999]
- livH (VN12_24625): High-affinity branched-chain amino acid transport system permease protein LivH [K01997]
- VN12_24630: leucine/isoleucine/valine transporter permease subunit [K01998]
- VN12_16750: hypothetical protein [K01728; EC 4.2.2.2]
- lcfB_1 (VN12_10450): Long-chain-fatty-acid--CoA ligase [K01897; EC 6.2.1.3]
- ribD (VN12_02585): Riboflavin biosynthesis protein RibD [K11752; EC 3.5.4.26, 1.1.1.193]
- VN12_05375: hypothetical protein [K09936]
- oprM_1 (VN12_02545): Outer membrane protein OprM precursor [K18139]
- VN12_25725: extracellular solute-binding protein [K02035]
- yidC (VN12_06850): Membrane protein insertase YidC [K03217]
- VN12_10700: bifunctional preprotein translocase subunit SecD/SecF [K12257]
- VN12_18915: preprotein translocase subunit SecE [K03073]
- VN12_01675: preprotein translocase subunit SecG [K03075]
- VN12_20250: preprotein translocase subunit SecY [K03076]
- VN12_10705: preprotein translocase subunit YajC [K03210]
- VN12_02680: preprotein translocase subunit SecA [K03070; EC 7.4.2.8]
- VN12_03150: preprotein translocase subunit SecA [K03070; EC 7.4.2.8]
- ftsY_2 (VN12_18510): Signal recognition particle receptor FtsY [K03110]
- ffh (VN12_12040): Signal recognition particle protein [K03106; EC 3.6.5.4]
- sdrC (VN12_10260): Serine-aspartate repeat-containing protein C precursor
- VN12_12045: hypothetical protein
- VN12_12465: Putative peptidyl-prolyl cis-trans isomerase
- VN12_23010: hypothetical protein
- VN12_23015: hypothetical protein
